Citrobacter braakii FAHZZU5618

Carbohydrate-active enzymes of this genome, by CAZy family (locus or protein name [GenBank protein]).
Taxonomy ID: 57706
Lineage: cellular organisms; Bacteria; Pseudomonadati; Pseudomonadota; Gammaproteobacteria; Enterobacterales; Enterobacteriaceae; Citrobacter; Citrobacter freundii complex
Glycoside Hydrolases (GH) in 60 proteins; GlycosylTransferases (GT) in 50 proteins; Carbohydrate Esterases (CE) in 4 proteins; Carbohydrate-Binding Modules (CBM) in 9 proteins

GH1
  ACNSOB_05405 [XPK68361.1]
  ACNSOB_04475 (BglA) [XPK68188.1]
  ACNSOB_06890 [XPK68629.1]
  ACNSOB_00210 [XPK67401.1]
GH2
  ACNSOB_03150 (EbgA) [XPK67945.1]
  ACNSOB_19370 [XPK66201.1]
GH3
  ACNSOB_10680 (NagZ) [XPK69319.1]
  ACNSOB_08520 (BglX) [XPK68930.1]
GH4
  ACNSOB_11785 [XPK69517.1]
  ACNSOB_22415 [XPK66761.1]
  ACNSOB_23390 (MelA) [XPK66934.1]
  ACNSOB_00075 [XPK67374.1]
GH13
  ACNSOB_23175 [XPK66898.1]
  ACNSOB_00745 (MalS) [XPK67497.1]
  ACNSOB_22245 (TreC) [XPK66727.1]
  ACNSOB_09610 (AmyA) [XPK69126.1]
  ACNSOB_13975 [XPK65211.1]
  ACNSOB_03130 [XPK67941.1]
GH18
  ACNSOB_21430 [XPK66575.1]
  ACNSOB_11620 [XPK69487.1]
GH19
  ACNSOB_15970 [XPK65569.1]
  ACNSOB_09845 [XPK69166.1]
  ACNSOB_19820 [XPK66280.1]
  ACNSOB_06850 [XPK68621.1]
GH23
  ACNSOB_06265 (MltF) [XPK68513.1]
  ACNSOB_14715 (EmtA) [XPK65343.1]
  ACNSOB_04145 (MltC) [XPK68125.1]
  ACNSOB_21560 (SltY) [XPK66600.1]
  ACNSOB_19715 [XPK66263.1]
GH23+CBM50+CBM50
  ACNSOB_20460 (MltD) [XPK66395.1]
GH24
  ACNSOB_11200 [XPK69409.1]
  ACNSOB_01005 [XPK67548.1]
  ACNSOB_24595 [XPK67147.1]
GH31
  ACNSOB_00310 (YicI) [XPK67418.1]
GH37
  ACNSOB_01020 [XPK67551.1]
  ACNSOB_14670 [XPK65336.1]
GH38
  ACNSOB_24785 [XPK67184.1]
  ACNSOB_17385 (MngB) [XPK65831.1]
GH43
  ACNSOB_20935 [XPK66480.1]
GH65
  ACNSOB_13940 [XPK65205.1]
GH73
  ACNSOB_10505 (FlgJ) [XPK69288.1]
GH77
  ACNSOB_01505 (MalQ) [XPK67641.1]
GH78
  ACNSOB_15365 [XPK65464.1]
GH102
  ACNSOB_04875 (MltA) [XPK68259.1]
GH103
  ACNSOB_05480 (MltB) [XPK68374.1]
GH105
  ACNSOB_15340 [XPK65460.1]
GH108
  ACNSOB_15110 [XPK65416.1]
GH130
  ACNSOB_03135 [XPK67942.1]
GH186
  ACNSOB_13650 [XPK65151.1]
  ACNSOB_10350 (MdoG) [XPK69260.1]
GHnc
  ACNSOB_27630 [XPK70272.1]
  ACNSOB_28060 [XPK70365.1]
  ACNSOB_27185 [XPK70063.1]
  ACNSOB_00125 [XPK67384.1]
  ACNSOB_00750 [XPK67498.1]
  ACNSOB_27350 [XPK70092.1]
GT2
  ACNSOB_01195 [XPK67586.1]
  ACNSOB_00535 [XPK69974.1]
  ACNSOB_09055 [XPK69033.1]
  ACNSOB_08875 (WcaA) [XPK69000.1]
  ACNSOB_07910 (ArnC) [XPK68814.1]
  ACNSOB_27520 [XPK70329.1]
  ACNSOB_08895 (WcaE) [XPK69004.1]
  ACNSOB_23050 [XPK66876.1]
  ACNSOB_05800 [XPK68431.1]
  ACNSOB_10355 (MdoH) [XPK69261.1]
  ACNSOB_08985 [XPK69019.1]
GT2+GT25
  ACNSOB_20245 [XPK66355.1]
GT4
  ACNSOB_09005 [XPK69023.1]
  ACNSOB_00490 [XPK67452.1]
  ACNSOB_09000 [XPK69022.1]
  ACNSOB_09015 [XPK69025.1]
  ACNSOB_00470 [XPK67449.1]
  ACNSOB_08920 (WcaI) [XPK69009.1]
  ACNSOB_08950 (WcaL) [XPK69014.1]
  ACNSOB_05805 [XPK68432.1]
  ACNSOB_05810 [XPK68433.1]
GT5
  ACNSOB_01460 (GlgA) [XPK67633.1]
GT8
  ACNSOB_00485 [XPK67451.1]
  ACNSOB_00480 (WaaO) [XPK69971.1]
GT9
  ACNSOB_00500 (RfaC) [XPK67453.1]
  ACNSOB_00505 (RfaF) [XPK67454.1]
  ACNSOB_00465 (RfaQ) [XPK67448.1]
GT19
  ACNSOB_20610 (LpxB) [XPK66419.1]
GT20
  ACNSOB_15450 (OtsA) [XPK65480.1]
GT26
  ACNSOB_25400 (WecG) [XPK67288.1]
GT28
  ACNSOB_21035 (MurG) [XPK66500.1]
GT30
  ACNSOB_00460 (WaaA) [XPK67447.1]
GT35
  ACNSOB_01465 (GlgP) [XPK67634.1]
  ACNSOB_01500 (MalP) [XPK67640.1]
GT51
  ACNSOB_06515 (PbpC) [XPK68559.1]
  ACNSOB_02555 (MtgA) [XPK67834.1]
  ACNSOB_01605 (MrcA) [XPK67661.1]
  ACNSOB_20770 (MrcB) [XPK66450.1]
GT56
  ACNSOB_25410 [XPK67290.1]
GT80
  ACNSOB_20255 [XPK66357.1]
GT83
  ACNSOB_07895 (ArnT) [XPK68811.1]
GT112
  ACNSOB_14965 [XPK65389.1]
  ACNSOB_10915 [XPK69358.1]
GT119
  ACNSOB_17820 (MrdB) [XPK65906.1]
  ACNSOB_21040 (FtsW) [XPK66501.1]
GT120
  ACNSOB_25405 (WzyE) [XPK67289.1]
GT121
  ACNSOB_00495 (RfaL) [XPK69972.1]
GTnc
  ACNSOB_09035 [XPK69029.1]
  ACNSOB_08885 (WcaC) [XPK69002.1]
CE8
  ACNSOB_17035 [XPK65771.1]
CE9
  ACNSOB_07335 [XPK68709.1]
  ACNSOB_17650 (NagA) [XPK65880.1]
CE11
  ACNSOB_21005 (LpxC) [XPK66494.1]
CBM5+CBM5+GH18
  ACNSOB_24225 [XPK67076.1]
CBM34+GH13
  ACNSOB_19070 (MalZ) [XPK66145.1]
CBM48+GH13
  ACNSOB_01445 (GlgB) [XPK67630.1]
  ACNSOB_01450 (GlgX) [XPK67631.1]
CBM50
  ACNSOB_05255 (NlpD) [XPK68332.1]
  ACNSOB_05665 (LysM) [XPK68406.1]
  ACNSOB_04545 (ActS) [XPK68201.1]
  ACNSOB_10945 (MepM) [XPK69363.1]